One subsystem of Gut microbiome atlas model msp_0424, a genome-scale metabolic model of unclassified Christensenellaceae-Catabacteriaceae (metagenomic species pangenome msp_0424): 8 reactions.
The model file names no subsystems; reactions are grouped by the subsystem or pathway that their identifiers have in BiGG, VMH, KEGG or MetaCyc, so a group may be only a fragment of its pathway.

1. 4-imidazolone-5-propanoate amidohydrolase, EC 3.5.2.7
   H2O + 4-Imidazolone-5-propanoate → N-Formimino-L-glutamate  (cytosol)

2. 5-Formiminotetrahydrofolate:L-glutamate N-formiminotransferase, EC 2.1.2.5
   L-Glutamate + 5-Formiminotetrahydrofolate ⇌ Tetrahydrofolate + N-Formimino-L-glutamate  (cytosol)

3. 4,5-Dihydro-4-oxo-5-imidazolepropanoate hydro-lyase, EC 4.2.1.49
   4-Imidazolone-5-propanoate → H2O + Urocanate  (cytosol)

4. L-Histidinol-phosphate phosphohydrolase, EC 3.1.3.15
   H2O + L-histidinol-phosphate → Phosphate + H+ + L-Histidinol  (cytosol)

5. 5-Amino-2-oxopentanoate:2-oxoglutarate aminotransferase, EC 2.6.1.9
   2-Oxoglutarate + L-histidinol-phosphate ⇌ L-Glutamate + imidazole acetol-phosphate  (cytosol)

6. Phosphoribosyl-ATP pyrophosphohydrolase, EC 3.6.1.31
   H2O + Phosphoribosyl-ATP → PPi + Phosphoribosyl-AMP  (cytosol)

7. 1-(5-phospho-D-ribosyl)-AMP 1,6-hydrolase, EC 3.5.4.19
   H2O + Phosphoribosyl-AMP ⇌ phosphoribosylformiminoaicar-phosphate  (cytosol)

8. Imidazole acetaldehyde:NAD+ oxidoreductase, EC 1.2.1.3
   H2O + NAD + Imidazole acetaldehyde → NADH + 2 H+ + 4-Imidazoleacetate  (cytosol)

Subsystem: Histidine metabolism